Tetrahydrofolate interconversion in Mycobacterium pseudokansasii

Class: One-carbon metabolism. Proteins placed by automatic annotation (unreviewed entries).

Member: glycine hydroxymethyltransferase (EC 2.1.2.1). Genes: glyA1 (LAUMK142_04405, A0A498QWK2)
  (6R)-5,10-methylene-5,6,7,8-tetrahydrofolate + glycine + H2O = (6S)-5,6,7,8-tetrahydrofolate + L-serine [RHEA:15481]
Member: methenyltetrahydrofolate cyclohydrolase (EC 3.5.4.9); methylenetetrahydrofolate dehydrogenase (NADP(+)) (EC 1.5.1.5). Genes: folD (LAUMK142_01163, A0A498QPP0)
  (6R)-5,10-methenyltetrahydrofolate + H2O = (6R)-10-formyltetrahydrofolate + H(+) [RHEA:23700]
  (6R)-5,10-methylene-5,6,7,8-tetrahydrofolate + NADP(+) = (6R)-5,10-methenyltetrahydrofolate + NADPH [RHEA:22812]
